Fxn
Organism: Mus musculus (translated from human by orthology)
Identifier: O35943
Protein name: Frataxin, mitochondrial

Regulation collected from pathway and interaction resources:
- Rnf126 (E3 ubiquitin-protein ligase RNF126) inhibits Fxn [SIGNOR; PMID 28228265]
- Src (Proto-oncogene tyrosine-protein kinase Src) inhibits Fxn [PhosphoSite, SIGNOR, iPTMnet; PMID 25948553]
- Signalling regulators without a cited paper, each activates Fxn: Arnt, Epas1 [Wang]
- Egr3 (Early growth response protein 3) induces transcription of Fxn [ExTRI, NTNU.Curated; PMID 20808827]
- Myc (Myc proto-oncogene protein) induces transcription of Fxn [DoRothEA-A, HTRI, HTRIdb, RegNetwork, TRED, DoRothEA confidence A; PMID 12695333]
- Srf (Serum response factor) induces transcription of Fxn [ExTRI, NTNU.Curated, TRRUST, DoRothEA confidence D; PMID 20808827]
- Phosphorylation at Tyr120 by Src [PhosphoSite, SIGNOR; PMID 25948553]
- Binding partners, no direction known: Actn1 [HPRD, SPIKE; PMID 16713569]; Dapp1 [HuRI, IntAct; PMID 32296183, 32814053]; Gm49486 [HPRD, SPIKE; PMID 16713569]; Pmpcb [HPRD, Lit-BM-17, SPIKE; PMID 9700204, 16713569]